Organism: Stackebrandtia nassauensis DSM 44728, genome GCF_000024545.1 (Actinomycetota); 7 of 9 orthologous groups of one pathway present.

- FolE, GTP cyclohydrolase I (COG0302; EC 3.5.4.16): SNAS_RS04120 (WP_013016119.1, 214 aa), SNAS_RS13940 (WP_013018076.1, 220 aa)
- NIF3, GTP cyclohydrolase II (COG0327; EC 3.5.4.16): SNAS_RS23810 (WP_041626758.1, 268 aa)
- FolB, Dihydroneopterin aldolase (COG1539; EC 4.1.2.25): SNAS_RS30770 (WP_013021409.1, 123 aa)
- FolK, 7,8-dihydro-6-hydroxymethylpterin-pyrophosphokinase (COG0801; EC 2.7.6.3): SNAS_RS30765 (WP_013021408.1, 169 aa)
- FolP, Dihydropteroate synthase (COG0294; EC 2.5.1.15): SNAS_RS30775 (WP_013021410.1, 291 aa)
- FolC, Folylpolyglutamate synthase/Dihydrofolate synthase (COG0285; EC 6.3.2.12;EC 6.3.2.17): SNAS_RS05730 (WP_013016440.1, 448 aa), SNAS_RS08985 (WP_013017088.1, 428 aa)
- FolA, Dihydrofolate reductase (COG0262; EC 1.5.1.3): SNAS_RS01155 (WP_013015520.1, 184 aa), SNAS_RS07420 (WP_013016782.1, 186 aa), SNAS_RS08555 (WP_013017004.1, 193 aa), SNAS_RS09400 (WP_013017171.1, 200 aa), SNAS_RS11210 (WP_013017534.1, 192 aa), SNAS_RS12995 (WP_013017888.1, 187 aa), SNAS_RS13335 (WP_013017954.1, 192 aa), SNAS_RS16470 (WP_013018577.1, 185 aa), SNAS_RS17530 (WP_052305041.1, 199 aa), SNAS_RS17615 (WP_013018804.1, 197 aa), SNAS_RS18210 (WP_013018922.1, 201 aa), SNAS_RS19580 (WP_013019193.1, 186 aa), SNAS_RS26045 (WP_013020473.1, 194 aa), SNAS_RS26540 (WP_013020570.1, 206 aa), SNAS_RS26945 (WP_013020656.1, 210 aa), SNAS_RS28365 (WP_013020932.1, 201 aa), SNAS_RS28385 (WP_013020936.1, 203 aa), SNAS_RS28455 (WP_013020951.1, 176 aa), SNAS_RS28705 (WP_013021000.1, 191 aa), SNAS_RS29475 (WP_013021154.1, 188 aa)
Not found in this genome: FolE2 (COG1469), PhoA (COG1785)

Pathway or system: Folate biosynthesis.
